One subsystem of EMBL GEMs Dehalogenimonas lykanthroporepellens BL DC 9, a genome-scale metabolic model of Dehalogenimonas lykanthroporepellens BL DC 9: 19 reactions and 21 genes.
The model file names no subsystems; reactions are grouped by the subsystem or pathway that their identifiers have in BiGG, VMH, KEGG or MetaCyc, so a group may be only a fragment of its pathway.

reaction | equation | compartment | EC | gene rule | PMID
3-deoxy-D-arabino-heptulosonate 7-phosphate synthetase | D-Erythrose 4-phosphate + H2O + Phosphoenolpyruvate -> 2-Dehydro-3-deoxy-D-arabino-heptonate 7-phosphate + Phosphate | cytosol | 2.5.1.54 | WP_013217625.1 or WP_013217710.1 | -
3-dehydroquinate synthase | 2-Dehydro-3-deoxy-D-arabino-heptonate 7-phosphate -> 3-Dehydroquinate + Phosphate | cytosol | 4.2.3.4 | WP_013217709.1 | -
3-dehydroquinate dehydratase, irreversible | 3-Dehydroquinate -> 3-Dehydroshikimate + H2O | cytosol | 4.2.1.10 | WP_013217708.1 | -
Shikimate dehydrogenase | 3-Dehydroshikimate + H+ + Nicotinamide adenine dinucleotide phosphate - reduced <-> Nicotinamide adenine dinucleotide phosphate + Shikimate | cytosol | 1.1.1.282 | WP_013217707.1 | -
Shikimate kinase | ATP + Shikimate -> ADP + H+ + Shikimate 5-phosphate | cytosol | 2.7.1.71 | WP_013217706.1 | -
3-phosphoshikimate 1-carboxyvinyltransferase | Phosphoenolpyruvate + Shikimate 5-phosphate <-> 5-O-(1-Carboxyvinyl)-3-phosphoshikimate + Phosphate | cytosol | 2.5.1.19 | WP_083774055.1 | -
Chorismate synthase | 5-O-(1-Carboxyvinyl)-3-phosphoshikimate -> Chorismate + Phosphate | cytosol | 4.2.3.5 | WP_013217704.1 | -
Anthranilate synthase | Chorismate + L-Glutamine -> Anthranilate + L-Glutamate + H+ + Pyruvate | cytosol | 4.1.3.27 | WP_013217957.1 and WP_013217958.1 | -
Anthranilate phosphoribosyltransferase | Anthranilate + 5-Phospho-alpha-D-ribose 1-diphosphate -> Diphosphate + N-(5-Phospho-D-ribosyl)anthranilate | cytosol | 2.4.2.18 | WP_013217959.1 | -
Phosphoribosylanthranilate isomerase (irreversible) | N-(5-Phospho-D-ribosyl)anthranilate -> 1-(2-Carboxyphenylamino)-1-deoxy-D-ribulose 5-phosphate | cytosol | 5.3.1.24 | WP_013217961.1 | -
Indole-3-glycerol-phosphate synthase | 1-(2-Carboxyphenylamino)-1-deoxy-D-ribulose 5-phosphate + H+ -> C'-(3-Indolyl)-glycerol 3-phosphate + CO2 + H2O | cytosol | 4.1.1.48 | WP_013217960.1 | -
Tryptophan synthase (indoleglycerol phosphate) | C'-(3-Indolyl)-glycerol 3-phosphate + L-Serine -> Glyceraldehyde 3-phosphate + H2O + L-Tryptophan | cytosol | 4.2.1.20 | (WP_013217962.1 and WP_041220135.1) or (WP_013218101.1 and WP_041220135.1) | -
Phenylalanine transaminase | 2-Oxoglutarate + L-Phenylalanine <-> L-Glutamate + Phenylpyruvate | cytosol | 2.6.1.9 | WP_013218149.1 or WP_013218472.1 or WP_013218805.1 | -
Tyrosine transaminase | 2-Oxoglutarate + L-Tyrosine <-> 3-(4-Hydroxyphenyl)pyruvate + L-Glutamate | cytosol | 2.6.1.1, 2.6.1.5, 2.6.1.57 | WP_013218149.1 or WP_013218472.1 | -
Chorismate mutase | Chorismate -> Prephenate | cytosol | 5.4.99.5 | WP_013217703.1 or WP_013217710.1 | -
Prephenate dehydrogenase | Nicotinamide adenine dinucleotide + Prephenate -> 3-(4-Hydroxyphenyl)pyruvate + CO2 + Nicotinamide adenine dinucleotide - reduced | cytosol | 1.3.1.12 | WP_013217702.1 | -
Prephenate dehydratase | H+ + Prephenate -> CO2 + H2O + Phenylpyruvate | cytosol | 4.2.1.91 | WP_013217703.1 | -
Indole 3 pyruvate decarboxylase | H+ + Indolepyruvate <-> CO2 + Indole 3 acetaldehyde | cytosol | 4.1.1.74 | - | -
Tryptophan synthase (indole) | Indole + L-Serine -> H2O + L-Tryptophan | cytosol | 4.2.1.20 | WP_013217962.1 or WP_013218101.1 | -

Subsystem: Tyrosine, Tryptophan, and Phenylalanine Metabolism